N(7)-methylguanine-tRNA biosynthesis in Poseidonibacter parvus

Class: tRNA modification. Proteins placed by automatic annotation (unreviewed entries).

Member: tRNA (guanine(46)-N(7))-methyltransferase (EC 2.1.1.33). Genes: trmB (LPB137_06445, A0A1P8KLV8)
  guanosine(46) in tRNA + S-adenosyl-L-methionine = N(7)-methylguanosine(46) in tRNA + S-adenosyl-L-homocysteine [RHEA:42708]
